A6JMN3
Organism: Rattus norvegicus (translated from human by orthology)
Evidence: text mining, prediction, high-throughput screens or automatic expansion of pathway diagrams; not curated as such by hand
Identifier: A6JMN3

Text-mined or predicted regulation:
Transcription factors without a cited paper, each regulates transcription of A6JMN3: A0A8I5ZMQ8, Egr1, Gata3, Prdm14, Zfp263 [PAZAR, DoRothEA confidence D]